A KEGG organism pathway
Organism: Geomonas paludis (Prokaryotes > Bacteria > Thermodesulfobacteriota > Geomonas)
Genes are placed on KEGG's reference pathway by orthology. The organism may not use every step.

[Genes]
  fliE (M1B72_01415): flagellar hook-basal body complex protein FliE [K02408]
  fliF (M1B72_01420): flagellar M-ring protein FliF [K02409]
  fliG (M1B72_01425): flagellar motor switch protein FliG [K02410]
  M1B72_01430: FliH/SctL family protein [K02411]
  fliI (M1B72_01435): flagellar protein export ATPase FliI [K02412; EC 7.4.2.8]
  fliJ (M1B72_01440): flagellar export protein FliJ [K02413]
  M1B72_01470: flagellar basal body-associated FliL family protein [K02415]
  fliM (M1B72_01475): flagellar motor switch protein FliM [K02416]
  fliN (M1B72_01480): flagellar motor switch protein FliN [K02417]
  fliO (M1B72_01485): flagellar biosynthetic protein FliO [K02418]
  fliP (M1B72_01490): flagellar type III secretion system pore protein FliP [K02419]
  fliQ (M1B72_01495): flagellar biosynthesis protein FliQ [K02420]
  fliR (M1B72_01500): flagellar biosynthetic protein FliR [K02421]
  flhA (M1B72_01780): flagellar biosynthesis protein FlhA [K02400]
  flhB (M1B72_01505): flagellar biosynthesis protein FlhB [K02401]
  flgA (M1B72_01810): flagellar basal body P-ring formation chaperone FlgA [K02386]
  flgB (M1B72_01405): flagellar basal body rod protein FlgB [K02387]
  flgC (M1B72_01410): flagellar basal body rod protein FlgC [K02388]
  M1B72_01455: flagellar hook assembly protein FlgD [K02389]
  M1B72_01465: flagellar hook basal-body protein [K02390]
  flgF (M1B72_01800): flagellar basal-body rod protein FlgF [K02391]
  flgG (M1B72_01805): flagellar basal-body rod protein FlgG [K02392]
  M1B72_01815: flagellar basal body L-ring protein FlgH [K02393]
  M1B72_01820: flagellar basal body P-ring protein FlgI [K02394]
  M1B72_01825: rod-binding protein [K02395]
  flgK (M1B72_01840): flagellar hook-associated protein FlgK [K02396]
  flgL (M1B72_01845): flagellar hook-associated protein FlgL [K02397]
  M1B72_01890: flagellin [K02406]
  M1B72_08545: flagellin [K02406]
  M1B72_21990: flagellin [K02406]
  M1B72_01855: flagellar motor protein [K02556]
  M1B72_01860: OmpA family protein [K02557]
  flgM (M1B72_01830): flagellar biosynthesis anti-sigma factor FlgM [K02398]
  flgM (M1B72_06575): flagellar biosynthesis anti-sigma factor FlgM [K02398]
  flgM (M1B72_17840): flagellar biosynthesis anti-sigma factor FlgM [K02398]
  rpoD (M1B72_02135): RNA polymerase sigma factor RpoD [K03086]
  M1B72_13600: sigma-70 family RNA polymerase sigma factor [K03086]
  rpoN (M1B72_04020): RNA polymerase factor sigma-54 [K03092]
  M1B72_01795: FliA/WhiG family RNA polymerase sigma factor [K02405]
  M1B72_01450: flagellar hook-length control protein FliK

This pathway is Flagellar assembly - Geomonas paludis.
KEGG pathway gpl02040
Class: Cellular Processes > Cell motility
